Pentose phosphate pathway in Sinorhizobium sojae CCBAU 05684

Class: Carbohydrate degradation. Proteins placed by automatic annotation (unreviewed entries).

Sub-pathway: D-ribose 5-phosphate from D-ribulose 5-phosphate (non-oxidative stage)
Step 1 of 1: ribose-5-phosphate isomerase (EC 5.3.1.6). Genes: rpiA (SJ05684_c17590, A0A249PBB3)
  aldehydo-D-ribose 5-phosphate = D-ribulose 5-phosphate [RHEA:14657]

Sub-pathway: D-glyceraldehyde 3-phosphate and beta-D-fructose 6-phosphate from D-ribose 5-phosphate and D-xylulose 5-phosphate (non-oxidative stage)
Step 2 of 3: transaldolase (EC 2.2.1.2). Genes: tal (SJ05684_c31210, A0A249PFK1), tal (SJ05684_b54140, A0A249PKS6)
  D-sedoheptulose 7-phosphate + D-glyceraldehyde 3-phosphate = D-erythrose 4-phosphate + beta-D-fructose 6-phosphate [RHEA:17053]

Sub-pathway: D-ribulose 5-phosphate from D-glucose 6-phosphate (oxidative stage)
Step 1 of 3: glucose-6-phosphate dehydrogenase (NADP(+)) (EC 1.1.1.49); glucose-6-phosphate dehydrogenase [NAD(P)(+)] (EC 1.1.1.363). Genes: zwf (SJ05684_c02960, A0A249P7W4)
  D-glucose 6-phosphate + NADP(+) = 6-phospho-D-glucono-1,5-lactone + NADPH + H(+) [RHEA:15841]
Step 2 of 3: 6-phosphogluconolactonase (EC 3.1.1.31). Genes: pgl (SJ05684_c02950, A0A249P754)
  6-phospho-D-glucono-1,5-lactone + H2O = 6-phospho-D-gluconate + H(+) [RHEA:12556]
Step 3 of 3: phosphogluconate dehydrogenase (NADP(+)-dependent, decarboxylating) (EC 1.1.1.44). Genes: SJ05684_c18920 (A0A249PCD9)
  6-phospho-D-gluconate + NADP(+) = D-ribulose 5-phosphate + CO2 + NADPH [RHEA:10116]
